A KEGG organism pathway
Organism: Candidatus Competibacteraceae bacterium Lyne_18-Q3-R50-59_BATAC.383_cln (Prokaryotes > Bacteria > other Gammaproteobacteria > unclassified Gammaproteobacteria)
Genes are placed on KEGG's reference pathway by orthology. The organism may not use every step.
Only part of this genome's gene assignments is listed here.

Interactions and regulation (reference wiring, genes placed by orthology):
- Cobamide coenzyme activates scpA.
- Cobamide coenzyme binds meaB.
- meaB binds scpA.

Genes:
- metH (IPM89_04760): 5-methyltetrahydrofolate--homocysteine methyltransferase [K00548; EC 2.1.1.13]
- scpA (IPM89_03310): methylmalonyl-CoA mutase [K01847; EC 5.4.99.2]
- meaB (IPM89_03190): GTPase [K07588; EC 3.6.5.-]
- meaB (IPM89_03275): GTPase [K07588; EC 3.6.5.-]

The pathway described above: Cobalamin transport and metabolism - Candidatus Competibacteraceae bacterium Lyne_18-Q3-R50-59_BATAC.383_cln
KEGG pathway cbly04980
Class: Organismal Systems > Digestive system
